Pathway: Citrate cycle (TCA cycle) - Dermacoccus sp. PAMC28757
KEGG pathway derm00020
Organism: Dermacoccus sp. PAMC28757 (Prokaryotes > Bacteria > Actinomycetota > Dermacoccus)
Genes are placed on KEGG's reference pathway by orthology. The organism may not use every step.
Class: Metabolism > Carbohydrate metabolism

[Citrate cycle (TCA cycle, Krebs cycle) (module M00009, complete in this genome)]
1) Acetyl-CoA + Oxaloacetate <=> Citrate. Citrate + CoA <=> Acetyl-CoA + H2O + Oxaloacetate (R00351, EC 2.3.3.1). Catalysed by citrate synthase: H7F30_13885.
2) Citrate <=> Isocitrate. Citrate <=> cis-Aconitate + H2O (R01325, EC 4.2.1.3). Catalysed by aconitate hydratase: acnA (H7F30_11760). Then: Isocitrate <=> cis-Aconitate + H2O (R01900, EC 4.2.1.3). Catalysed by aconitate hydratase: acnA. Alternatively: Citrate <=> Isocitrate (R01324, EC 4.2.1.3). Catalysed by aconitate hydratase: acnA.
3) Isocitrate => 2-Oxoglutarate. Isocitrate + NADP+ <=> Oxalosuccinate + NADPH + H+ (R01899, EC 1.1.1.42). Catalysed by isocitrate dehydrogenase: H7F30_07370. Then: Oxalosuccinate <=> 2-Oxoglutarate + CO2 (R00268, EC 1.1.1.42). Catalysed by isocitrate dehydrogenase: H7F30_07370. Alternatively: Isocitrate + NADP+ <=> 2-Oxoglutarate + CO2 + NADPH + H+ (R00267, EC 1.1.1.42). Catalysed by isocitrate dehydrogenase: H7F30_07370.
4) 2-Oxoglutarate + Enzyme N6-(lipoyl)lysine => [Dihydrolipoyllysine-residue succinyltransferase] S-succinyldihydrolipoyllysine. 2-Oxoglutarate + Thiamin diphosphate <=> 3-Carboxy-1-hydroxypropyl-ThPP + CO2 (R00621, EC 1.2.4.2). Catalysed by multifunctional 2-oxoglutarate metabolism enzyme: H7F30_13510. Then: 3-Carboxy-1-hydroxypropyl-ThPP + Enzyme N6-(lipoyl)lysine <=> [Dihydrolipoyllysine-residue succinyltransferase] S-succinyldihydrolipoyllysine + Thiamin diphosphate (R03316, EC 1.2.4.2). Catalysed by multifunctional 2-oxoglutarate metabolism enzyme: H7F30_13510. Alternatively: 2-Oxoglutarate + Enzyme N6-(lipoyl)lysine <=> [Dihydrolipoyllysine-residue succinyltransferase] S-succinyldihydrolipoyllysine + CO2 (R01700, EC 1.2.4.2). Catalysed by multifunctional 2-oxoglutarate metabolism enzyme: H7F30_13510.
5) [Dihydrolipoyllysine-residue succinyltransferase] S-succinyldihydrolipoyllysine <=> Succinyl-CoA + Enzyme N6-(dihydrolipoyl)lysine. Succinyl-CoA + Enzyme N6-(dihydrolipoyl)lysine <=> CoA + [Dihydrolipoyllysine-residue succinyltransferase] S-succinyldihydrolipoyllysine (R02570, EC 2.3.1.61). Catalysed by multifunctional 2-oxoglutarate metabolism enzyme: H7F30_13510.
6) Enzyme N6-(dihydrolipoyl)lysine <=> Enzyme N6-(lipoyl)lysine. Enzyme N6-(dihydrolipoyl)lysine + NAD+ <=> Enzyme N6-(lipoyl)lysine + NADH + H+ (R07618, EC 1.8.1.4). Catalysed by dihydrolipoyl dehydrogenase: lpdA (H7F30_09545).
7) Succinyl-CoA <=> Succinate. ATP + Succinate + CoA <=> ADP + Orthophosphate + Succinyl-CoA (R00405, EC 6.2.1.5). Catalysed by succinyl-CoA synthetase alpha subunit: sucD (H7F30_07235); succinyl-CoA synthetase beta subunit: sucC (H7F30_07230).
8) Succinate <=> Fumarate. Quinone + Succinate <=> Hydroquinone + Fumarate (R02164, EC 1.3.5.1). Catalysed by succinate dehydrogenase flavoprotein subunit: H7F30_07520; succinate dehydrogenase iron-sulfur subunit: H7F30_07525; succinate dehydrogenase cytochrome b subunit: H7F30_07515.
9) Fumarate <=> (S)-Malate. (S)-Malate <=> Fumarate + H2O (R01082, EC 4.2.1.2). Catalysed by fumarate hydratase, class I: H7F30_14175; fumarate hydratase, class II: fumC (H7F30_13985).
10) (S)-Malate => Oxaloacetate. (S)-Malate + NAD+ <=> Oxaloacetate + NADH + H+ (R00342, EC 1.1.1.37). Catalysed by malate dehydrogenase: H7F30_14185. Alternatively: (S)-Malate + Quinone <=> Oxaloacetate + Hydroquinone (R00361, EC 1.1.5.4). Catalysed by malate dehydrogenase (quinone): mqo (H7F30_09255).

[Pyruvate oxidation, pyruvate => acetyl-CoA (module M00307, complete in this genome)]
1) Pyruvate + Thiamin diphosphate => 2-(alpha-Hydroxyethyl)thiamine diphosphate. Pyruvate + Thiamin diphosphate <=> 2-(alpha-Hydroxyethyl)thiamine diphosphate + CO2 (R00014, EC 1.2.4.1). Catalysed by pyruvate dehydrogenase E1 component: aceE (H7F30_09355).
2) 2-(alpha-Hydroxyethyl)thiamine diphosphate + Enzyme N6-(lipoyl)lysine <=> [Dihydrolipoyllysine-residue acetyltransferase] S-acetyldihydrolipoyllysine + Thiamin diphosphate (R03270, EC 1.2.4.1). Catalysed by pyruvate dehydrogenase E1 component: aceE.
3) [Dihydrolipoyllysine-residue acetyltransferase] S-acetyldihydrolipoyllysine <=> Acetyl-CoA + Enzyme N6-(dihydrolipoyl)lysine. Acetyl-CoA + Enzyme N6-(dihydrolipoyl)lysine <=> CoA + [Dihydrolipoyllysine-residue acetyltransferase] S-acetyldihydrolipoyllysine (R02569, EC 2.3.1.12). Catalysed by pyruvate dehydrogenase E2 component (dihydrolipoyllysine-residue acetyltransferase): sucB (H7F30_12150).
Alternative to steps 1-3: Pyruvate => Acetyl-CoA. Pyruvate + CoA + NAD+ <=> Acetyl-CoA + CO2 + NADH + H+ (R00209, EC 1.2.1.104). Catalysed by pyruvate dehydrogenase E1 component: aceE; dihydrolipoyl dehydrogenase: lpdA; pyruvate dehydrogenase E2 component (dihydrolipoyllysine-residue acetyltransferase): sucB.
4) Enzyme N6-(dihydrolipoyl)lysine <=> Enzyme N6-(lipoyl)lysine. Reaction R07618 (lpdA), as in step 6 of module M00009.

[Further reactions]
Oxaloacetate => Phosphoenolpyruvate. GTP + Oxaloacetate <=> GDP + Phosphoenolpyruvate + CO2 (R00431, EC 4.1.1.32). Catalysed by phosphoenolpyruvate carboxykinase (GTP): H7F30_00945.
Oxaloacetate => Phosphoenolpyruvate. ITP + Oxaloacetate <=> IDP + Phosphoenolpyruvate + CO2 (R00726, EC 4.1.1.32). Catalysed by phosphoenolpyruvate carboxykinase (GTP): H7F30_00945.
Pyruvate => Oxaloacetate. ATP + Pyruvate + HCO3- <=> ADP + Orthophosphate + Oxaloacetate (R00344, EC 6.4.1.1). Catalysed by pyruvate carboxylase: H7F30_08360.

[Modules complete in this genome]
Citrate cycle, first carbon oxidation, oxaloacetate => 2-oxoglutarate (M00010)
Citrate cycle, second carbon oxidation, 2-oxoglutarate => oxaloacetate (M00011)
Gluconeogenesis, oxaloacetate => fructose-6P (M00003)
Citrate cycle (TCA cycle, Krebs cycle) (M00009)
Pyruvate oxidation, pyruvate => acetyl-CoA (M00307)
